Organism: Galdieria sulphuraria
Source: MapMan bin assignment (Mercator4 X4, Ensembl Plants 39)

Genes assigned to this bin (4):
- Gasu_08660 (tRNA-dihydrouridine synthase 3)
- Gasu_51470 (tRNA-dihydrouridine synthase A)
- Gasu_08250 (tRNA-dihydrouridine synthase 1)
- Gasu_14000 (tRNA-dihydrouridine synthase 2)

MapMan bin: RNA processing > RNA modification > dihydrouridylation > tRNA dihydrouridine synthase
Identifier: 16.7.3.1
Parent bin: RNA processing > RNA modification > dihydrouridylation
